pyrimidine nucleobases salvage I

Organism: Zea mays Ki11
Source: MaizeGDB_E2P2_Ki11 E2P2 pathway table (computationally predicted pathway/genome database)

Identifier: PWY-7183
Synonyms: uracil salvage
Pathway class: Pyrimidine Nucleotide Salvage
Linked pathways: UMP -> UTP and CTP de novo biosynthesis
Evidence in the reference record: experimental

Summary (from the reference record of this pathway):
General Background The essential ribonucleoside triphosphates (UTP and CTP) can be synthesized either de novo (see superpathway of pyrimidine ribonucleotides de novo biosynthesis) or by utilizing free pyrimidine bases (uracil and cytosine) or their nucleosides (uridine and cytidine) by importing them from the environment. Both free bases and nucleosides can be imported into the cell by specialized transporters [PMID 8982282, 22616996, 22857534]. On the other hand, nucleotides (which are phosphorylated) can not be imported due to their negative charge, and thus can not be salvaged from the environment. Salvage is very important for many types of organisms and cells. Studies with the plant Arabidopsis thaliana showed that uracil salvage is necessary for early development [PMID 19563437] and that uridine salvage plays a crucial role in photoassimilate allocation and partioning [PMID 21828290]. The inability to salvage uracil caused a light-dependent dramatic pale-green to albino phenotype, dwarfism and the inability to produce viable progeny in loss-of-function mutants [PMID 19563437]. In mammals it is generally accepted that only the liver and kidney maintain de novo pyrimidine and purine synthesis, and supply other tissues and organs, including the brain, with pyrimidine nucleosides (mainly uridine) and purine nucleosides and bases for nucleotide synthesis [PMID 11782482, 15772079, 16769123]. Any of the pyrimidine bases and pyrimidine nucleosides can in theory serve as a total source of pyrimidine for ribonucleoside triphosphates biosynthesis (and subsequently for deoxyribonucleoside triphosphates synthesis). It is well documented that yeast prefer to salvage nucleobases, while animals prefer the salvage of nucleosides. About This Pathway The key enzyme in the salvage of the pyrimidine nucleobase uracil is uracil phosphoribosyltransferase (UPRT) (EC 2.4.2.9), which transfers a phosphoribosyl group from 5-phospho-α-D-ribose 1-diphosphate (PRPP) to uracil, generating UMP in a single step. The enzyme is found in archaea, bacteria, lower eukaryotes and plants [PMID 16660311, 216696, 2189783, 8856065, 11773618, 14658380]. This pathway was shown to be the major route for uracil salvage in potato tubers [PMID 12244448]. Mammals lack the enzyme, and thereby are unable to perform the one-step salvage of uracil [PMID 15685165] and are limited to recycling pyrimidine nucleosides via uridine kinases (see pyrimidine ribonucleosides salvage I). Some archaea, bacteria and lower eukaryotes that possess the enzyme cytosine deaminase (EC 3.5.4.1) are also able to salvage exogenously supplied cytosine by converting it to uracil (see pyrimidine nucleobases salvage II).

Reactions in order:
1. 5-phospho-α-D-ribose 1-diphosphate + uracil => diphosphate + UMP (EC 2.4.2.9; URACIL-PRIBOSYLTRANS-RXN)
   enzyme: uracil phosphoribosyltransferase, encoded by Zm00030ab036470, Zm00030ab102350, Zm00030ab105290, Zm00030ab211190, Zm00030ab230440, Zm00030ab290390, Zm00030ab330990, Zm00030ab415860

Genes (8): Zm00030ab036470, Zm00030ab102350, Zm00030ab105290, Zm00030ab211190, Zm00030ab230440, Zm00030ab290390, Zm00030ab330990, Zm00030ab415860
